AGORA2 Streptococcus anginosus F0211: Cell wall biosynthesis
Organism: Streptococcus anginosus F0211
60 reactions and 35 genes.

reaction | equation | compartment | EC | gene rule | PMID
R07384 | CMP + 2 H+ + Plasmenylethanolamine ⇌ 1-Alkenyl-2-acylglycerol + CDP-ethanolamine(1-) | cytosol | - | WP_004224230.1 or HMPREF0813_RS04100 | -
CDP-glycerol polyglycerophosphate glycerophosphotransferase | N-Acetyl-beta-D-mannosaminyl-1,4-N-acetyl-D- glucosaminyldiphosphoundecaprenol + 45 CDPglycerol ⇌ 45 CMP + 45 H+ + Prenol-45n teichoic acid | cytosol | - | - | -
D-alanine-polyphosphoribitol ligase | 45 D-alanine + 45 ATP + Prenol-45n teichoic acid → 45 AMP + 45 H2O + 45 Diphosphate + Prenol-45n teichoic acid-alanine substituted | cytosol | - | (WP_003027846.1 or HMPREF0813_RS01575) and HMPREF0813_RS01585 and HMPREF0813_RS01570 and HMPREF0813_RS01580 | -
Teichoic acid D-alanine substituted export | Peptidoglycan polymer (n-1 subunits) + Prenol-45n teichoic acid-alanine substituted ⇌ glycerol teichoic acid (n=45), linked, D-ala substituted + Undecaprenyl phosphate | cytosol | - | - | -
UDP-N-acetylglucosamine:undecaprenylphosphate N-acetylglucosamine -1-phosphate transferase | UDP-N-acetyl-alpha-D-glucosamine(2-) + Undecaprenyl phosphate → UMP + Undecaprenyl diphospho N-acetyl-glucosamine | cytosol | 2.7.8.33 | HMPREF0813_RS03710 | -
Minor teichoic acid synthesis (n=30) | H2O + 30 UDP-N-acetyl-D-galactosamine(2-) + 30 UDPglucose ⇌ minor teichoic acid (acetylgalactosamine glucose phosphate, n=30) + 30 UDP + 30 UMP | cytosol | - | - | -
phospho-N-acetylmuramoyl-pentapeptide-transferase (gamma-glutamate) | UDP-N-acetylmuramoyl-L-alanyl-gamma-D-glutamyl-L-lysyl-D-alanyl-D-alanine + Undecaprenyl phosphate → Undecaprenyl-diphospho-N-acetylmuramoyl-L-alanyl-gamma-D-glutamyl-L-lysyl-D-alanyl-D-alanine + UMP | cytosol | 2.7.8.13 | HMPREF0813_RS04100 or WP_004224230.1 | -
UDP-N-acetylglucosamine-N-acetylmuramyl-(pentapeptide)pyrophosphoryl-undecaprenol N-acetylglucosamine transferase | Undecaprenyl-diphospho-N-acetylmuramoyl-L-alanyl-gamma-D-glutamyl-L-lysyl-D-alanyl-D-alanine + UDP-N-acetyl-alpha-D-glucosamine(2-) → H+ + Undecaprenyl-diphospho-N-acetylmuramoyl-(N-acetylglucosamine)-L-alanyl-gamma-D-glutamyl-L-lysyl-D-alanyl-D-alanine + UDP | cytosol | 2.4.1.227 | WP_003028364.1 or HMPREF0813_RS03355 | -
glutamine synthetase (uaaGgla) | ATP + Ammonium + Undecaprenyl-diphospho-N-acetylmuramoyl-(N-acetylglucosamine)-L-alanyl-gamma-D-glutamyl-L-lysyl-D-alanyl-D-alanine → ADP + H+ + phosphate + Undecaprenyl-diphospho-N-acetylmuramoyl-(N-acetylglucosamine)-L-alanyl-D-isoglutaminyl-L-lysyl-D-alanyl-D-alanine | cytosol | 6.3.1.2 | HMPREF0813_RS03845 | -
phospho-N-acetylmuramoyl-pentapeptide-transferase (meso-2,6-diaminopimelate) | Undecaprenyl phosphate + UDP-N-acetylmuramoyl-L-alanyl-D-glutamyl-meso-2,6-diaminopimeloyl-D-alanyl-D-alanine → Undecaprenyl-diphospho-N-acetylmuramoyl-L-alanyl-D-glutamyl-meso-2,6-diaminopimeloyl-D-alanyl-D-alanine + UMP | cytosol | 2.7.8.13 | HMPREF0813_RS04100 or WP_004224230.1 | -
UDP-N-acetylglucosamine-N-acetylmuramyl-(pentapeptide)pyrophosphoryl-undecaprenol N-acetylglucosamine transferase | UDP-N-acetyl-alpha-D-glucosamine(2-) + Undecaprenyl-diphospho-N-acetylmuramoyl-L-alanyl-D-glutamyl-meso-2,6-diaminopimeloyl-D-alanyl-D-alanine → H+ + Undecaprenyl-diphospho-N-acetylmuramoyl-(N-acetylglucosamine)-L-ala-D-glu-meso-2,6-diaminopimeloyl-D-ala-D-ala + UDP | cytosol | 2.4.1.227 | HMPREF0813_RS03355 or WP_003028364.1 | -
glutamine synthetase (uaagmda) | ATP + Ammonium + Undecaprenyl-diphospho-N-acetylmuramoyl-(N-acetylglucosamine)-L-ala-D-glu-meso-2,6-diaminopimeloyl-D-ala-D-ala → ADP + H+ + phosphate + Undecaprenyl-diphospho-N-acetylmuramoyl-(N-acetylglucosamine)-L-alanyl-D-glutaminyl-meso-2,6-diaminopimeloyl-D-alanyl-D-alanine | cytosol | 6.3.1.2 | HMPREF0813_RS03845 | -
Peptidoglycan subunit synthesis | Peptidoglycan polymer (n-1 subunits) + H+ + Undecaprenyl-diphospho-N-acetylmuramoyl-(N-acetylglucosamine)-L-ala-D-glu-meso-2,6-diaminopimeloyl-D-ala-D-ala → Peptidoglycan polymer (n subunits) + CO2 + Undecaprenyl diphosphate | cytosol | - | HMPREF0813_RS03635 or HMPREF0813_RS04620 or HMPREF0813_RS07075 | -
undecaprenyl-diphosphatase | H2O + Undecaprenyl diphosphate → H+ + phosphate + Undecaprenyl phosphate | cytosol | 3.6.1.27 | HMPREF0813_RS03720 or WP_003028445.1 | -
Teichoic acid glucose substituted export | Peptidoglycan polymer (n-1 subunits) + Prenol-45n teichoic acid-glucose substituted ⇌ glycerol teichoic acid (n=45), linked, glucose substituted + Undecaprenyl phosphate | cytosol | - | - | -
Teichoic acid unsubstituted export | Peptidoglycan polymer (n-1 subunits) + Prenol-45n teichoic acid ⇌ glycerol teichoic acid (n=45), linked, unsubstituted + Undecaprenyl phosphate | cytosol | - | - | -
Polyglycerol-phosphate alpha-glucosyltransferase | Prenol-45n teichoic acid + 45 UDPglucose ⇌ 45 H+ + Prenol-45n teichoic acid-glucose substituted + 45 UDP | cytosol | - | - | -
Ethanolamine ammonia-lyase | Ethanolamine → Acetaldehyde + Ammonium | cytosol | 4.3.1.7 | WP_022525245.1 or HMPREF0813_RS02055 | -
glucosamine-1-phosphate N-acetyltransferase | Acetyl-CoA + D-Glucosamine 1-phosphate → N-Acetyl-D-glucosamine 1-phosphate + CoA + H+ | cytosol | 2.3.1.157 | 706437.3.595_5_4.peg | -
glutamine synthetase (uaaAgld) | ATP + Ammonium + Undecaprenyl-diphospho-N-acetylmuramoyl-(N-acetylglucosamine)-L-alanyl-D-glutamyl-L-lysyl-D-alanyl-D-alanine → ADP + H+ + phosphate + Undecaprenyl-diphospho-N-acetylmuramoyl-(N-acetylglucosamine)-L-alanyl-D-glutaminyl-L-lysyl-D-alanyl-D-alanine | cytosol | 6.3.1.2 | HMPREF0813_RS03845 | -
Hexadecanoyl(palmitoyl)-glycerol-3-phosphate O-acyltransferase | Glycerol 3-phosphate + fa6coa,Iso-C16:0 CoA Isohexadecanoyl-CoA ⇌ 1-hexadecanoyl-sn-glycerol 3-phosphate + CoA | cytosol | - | WP_003029646.1 or (HMPREF0813_RS07785 and HMPREF0813_RS05415) | -
isoheptadecanoyl-UDP-glucosyltransferase (monoglucosyl) | 1,2-Diisoheptadecanoyl-sn-glycerol + UDPglucose ⇌ H+ + Monoglucosyl-1,2 diisoheptadecanoylglycerol + UDP | cytosol | - | - | -
isoheptadecanoyl-UDP-glucosyltransferase (diglucosyl) | Monoglucosyl-1,2 diisoheptadecanoylglycerol + UDPglucose ⇌ Diglucosyl-1,2 diisoheptadecanoylglycerol + H+ + UDP | cytosol | - | - | -
isoheptadecanoyl-lipoteichoic acid synthesis (n=24), linked, unsubstituted | 24 CDPglycerol + Diglucosyl-1,2 diisoheptadecanoylglycerol ⇌ 24 CMP + 24 H+ + Isoheptadecanoyllipoteichoic acid (n=24), linked, unsubstituted | cytosol | 2.7.8.12 | - | -
Isoheptadecanoyl-lipoteichoic acid synthesis n=24 linked glucose substituted | Isoheptadecanoyllipoteichoic acid (n=24), linked, unsubstituted + 24 UDPglucose ⇌ 24 H+ + Isoheptadecanoyllipoteichoic acid (n=24), linked, glucose substituted + 24 UDP | cytosol | - | - | -
Isoheptadecanoyl-lipoteichoic acid synthesis n=24 unlinked D-alanine substituted | 24 D-alanine + 24 ATP + Isoheptadecanoyllipoteichoic acid (n=24), linked, unsubstituted → 24 AMP + 24 H2O + Isoheptadecanoyllipoteichoic acid (n=24), linked, D-alanine substituted + 24 Diphosphate | cytosol | - | HMPREF0813_RS01570 | -
isoheptadecanoyl-lipoteichoic acid synthesis (n=24), linked, N-acetylglucosamine substituted | Isoheptadecanoyllipoteichoic acid (n=24), linked, unsubstituted + 24 UDP-N-acetyl-alpha-D-glucosamine(2-) ⇌ 24 H+ + Isoheptadecanoyllipoteichoic acid (n=24), linked, N-acetyl-D-glucosamine + 24 UDP | cytosol | 2.7.8.- | HMPREF0813_RS03710 | -
phosphoglucosamine mutase | D-Glucosamine 1-phosphate ⇌ D-Glucosamine 6-phosphate | cytosol | 5.4.2.10 | 706437.3.145_3.peg | -
Stearoyl-glycerol-3-phosphate O-acyltransferase | Glycerol 3-phosphate + Stearoyl-CoA (n-C18:0CoA) → 1-octadecanoyl-sn-glycerol 3-phosphate + CoA | cytosol | - | WP_003029646.1 or (HMPREF0813_RS07785 and HMPREF0813_RS05415) | -
Stearoyl-UDP-glucosyltransferase monoglucosyl | 1,2-Diacyl-sn-glycerol (dioctadecanoyl, n-C18:0) + UDPglucose → H+ + Monoglucosyl-1,2 distearoylglycerol + UDP | cytosol | - | - | -
Stearoyl-UDP-glucosyltransferase diglucosyl | Monoglucosyl-1,2 distearoylglycerol + UDPglucose → Diglucosyl-1,2 distearoylglycerol + H+ + UDP | cytosol | - | - | -
stearoyl-lipoteichoic acid synthesis (n=24), linked, unsubstituted | 24 CDPglycerol + Diglucosyl-1,2 distearoylglycerol ⇌ 24 CMP + 24 H+ + Stearoyllipoteichoic acid (n=24), linked, unsubstituted | cytosol | 2.7.8.12 | - | -
Stearoyl-lipoteichoic acsd synthesis n=24 linked glucose substituted | Stearoyllipoteichoic acid (n=24), linked, unsubstituted + 24 UDPglucose ⇌ 24 H+ + Stearoyllipoteichoic acid (n=24), linked, glucose substituted + 24 UDP | cytosol | - | - | -
Stearoyl-lipoteichoic acid synthesis n=24 unlinked D-alanine substituted | 24 D-alanine + 24 ATP + Stearoyllipoteichoic acid (n=24), linked, unsubstituted → 24 AMP + 24 H2O + 24 Diphosphate + Stearoyllipoteichoic acid (n=24), linked, D-alanine substituted | cytosol | - | HMPREF0813_RS01570 | -
stearoyl-lipoteichoic acid synthesis (n=24), linked, N-acetylglucosamine substituted | Stearoyllipoteichoic acid (n=24), linked, unsubstituted + 24 UDP-N-acetyl-alpha-D-glucosamine(2-) ⇌ 24 H+ + Stearoyllipoteichoic acid (n=24), linked, N-acetyl-D-glucosamine + 24 UDP | cytosol | 2.7.8.- | HMPREF0813_RS03710 | -
Tetradecanoyl-CoA(myristoyl)-glycerol-3-phosphate O-acyltransferase | Glycerol 3-phosphate + Tetradecanoyl-CoA (n-C14:0CoA) ⇌ 1-tetradecanoyl-sn-glycerol 3-phosphate + CoA | cytosol | - | WP_003029646.1 or (HMPREF0813_RS07785 and HMPREF0813_RS05415) | -
DTDP-4-Dehydrorhamnose 3, 5-Epimerase | dTDP-4-dehydro-6-deoxy-alpha-D-glucose(2-) → dTDP-4-dehydro-6-deoxy-L-mannose(2-) | cytosol | 5.1.3.13 | WP_003027715.1 or HMPREF0813_RS01030 | -
anteisoheptadecanoyl-lipoteichoic acid synthesis (n=24), linked, unsubstituted | 24 CDPglycerol + Diglucosyl-1,2 dianteisoheptadecanoylglycerol ⇌ Anteisoheptadecanoyllipoteichoic acid (n=24), linked, unsubstituted + 24 CMP + 24 H+ | cytosol | 2.7.8.12 | - | -
Anteisoheptadecanoyl-lipoteichoic acid synthesis n=24 linked glucose substituted | Anteisoheptadecanoyllipoteichoic acid (n=24), linked, unsubstituted + 24 UDPglucose ⇌ Anteisoheptadecanoyllipoteichoic acid (n=24), linked, glucose substituted + 24 H+ + 24 UDP | cytosol | - | - | -
Anteisoheptadecanoyl-lipoteichoic acid synthesis n=24 unlinked D-alanine substituted | Anteisoheptadecanoyllipoteichoic acid (n=24), linked, unsubstituted + 24 D-alanine + 24 ATP → Anteisoheptadecanoyllipoteichoic acid (n=24), linked, D-alanine substituted + 24 AMP + 24 H2O + 24 Diphosphate | cytosol | - | HMPREF0813_RS01570 | -
anteisoheptadecanoyl-lipoteichoic acid synthesis (n=24), linked, N-acetylglucosamine substituted | Anteisoheptadecanoyllipoteichoic acid (n=24), linked, unsubstituted + 24 UDP-N-acetyl-alpha-D-glucosamine(2-) ⇌ Anteisoheptadecanoyllipoteichoic acid (n=24), linked, N-acetyl-D-glucosamine + 24 H+ + 24 UDP | cytosol | 2.7.8.- | HMPREF0813_RS03710 | -
Myristoyl-lipoteichoic acid synthesis n=24 unlinked D-alanine substituted | 24 D-alanine + 24 ATP + Myristoyllipoteichoic acid (n=24), linked, unsubstituted → 24 AMP + 24 H2O + Myristoyllipoteichoic acid (n=24), linked, D-alanine substituted + 24 Diphosphate | cytosol | - | HMPREF0813_RS01570 | -
Palmitoyl-lipoteichoic acid synthesis n=24 unlinked D-alanine substituted | 24 D-alanine + 24 ATP + Palmitoyllipoteichoic acid (n=24), linked, unsubstituted → 24 AMP + 24 H2O + Palmitoyllipoteichoic acid (n=24), linked, D-alanine substituted + 24 Diphosphate | cytosol | - | HMPREF0813_RS01570 | -
Anteisopentadecanoyl-lipoteichoic acid synthesis n=24 unlinked D-alanine substituted | Anteisopentadecanoyllipoteichoic acid (n=24), linked, unsubstituted + 24 D-alanine + 24 ATP → Anteisopentadecanoyllipoteichoic acid (n=24), linked, D-alanine substituted + 24 AMP + 24 H2O + 24 Diphosphate | cytosol | - | HMPREF0813_RS01570 | -
Isotetradecanoyl-lipoteichoic acid synthesis n=24 unlinked D-alanine substituted | 24 D-alanine + 24 ATP + Isotetradecanoyllipoteichoic acid (n=24), linked, unsubstituted → 24 AMP + 24 H2O + Isotetradecanoyllipoteichoic acid (n=24), linked, D-alanine substituted + 24 Diphosphate | cytosol | - | HMPREF0813_RS01570 | -
Isopentadecanoyl-lipoteichoic acid synthesis n=24 unlinked D-alanine substituted | 24 D-alanine + 24 ATP + Isopentadecanoyllipoteichoic acid (n=24), linked, unsubstituted → 24 AMP + 24 H2O + Isopentadecanoyllipoteichoic acid (n=24), linked, D-alanine substituted + 24 Diphosphate | cytosol | - | HMPREF0813_RS01570 | -
Isohexadecanoyl-lipoteichoic acid synthesis n=24 unlinked D-alanine substituted | 24 D-alanine + 24 ATP + Isohexadecanoyllipoteichoic acid (n=24), linked, unsubstituted → 24 AMP + 24 H2O + Isohexadecanoyllipoteichoic acid (n=24), linked, D-alanine substituted + 24 Diphosphate | cytosol | - | HMPREF0813_RS01570 | -
myristoyl-lipoteichoic acid synthesis (n=24), linked, N-acetylglucosamine substituted | Myristoyllipoteichoic acid (n=24), linked, unsubstituted + 24 UDP-N-acetyl-alpha-D-glucosamine(2-) ⇌ 24 H+ + Myristoyllipoteichoic acid (n=24), linked, N-acetyl-D-glucosamine + 24 UDP | cytosol | 2.7.8.- | HMPREF0813_RS03710 | -
palmitoyl-lipoteichoic acid synthesis (n=24), linked, N-acetylglucosamine substituted | Palmitoyllipoteichoic acid (n=24), linked, unsubstituted + 24 UDP-N-acetyl-alpha-D-glucosamine(2-) ⇌ 24 H+ + Palmitoyllipoteichoic acid (n=24), linked, N-acetyl-D-glucosamine + 24 UDP | cytosol | 2.7.8.- | HMPREF0813_RS03710 | -
anteisopentadecanoyl-lipoteichoic acid synthesis (n=24), linked, N-acetylglucosamine substituted | Anteisopentadecanoyllipoteichoic acid (n=24), linked, unsubstituted + 24 UDP-N-acetyl-alpha-D-glucosamine(2-) ⇌ Anteisopentadecanoyllipoteichoic acid (n=24), linked, N-acetyl-D-glucosamine + 24 H+ + 24 UDP | cytosol | 2.7.8.- | HMPREF0813_RS03710 | -
isotetradecanoyl-lipoteichoic acid synthesis (n=24), linked, N-acetylglucosamine substituted | Isotetradecanoyllipoteichoic acid (n=24), linked, unsubstituted + 24 UDP-N-acetyl-alpha-D-glucosamine(2-) ⇌ 24 H+ + Isotetradecanoyllipoteichoic acid (n=24), linked, N-acetyl-D-glucosamine + 24 UDP | cytosol | 2.7.8.- | HMPREF0813_RS03710 | -
isopentadecanoyl-lipoteichoic acid synthesis (n=24), linked, N-acetylglucosamine substituted | Isopentadecanoyllipoteichoic acid (n=24), linked, unsubstituted + 24 UDP-N-acetyl-alpha-D-glucosamine(2-) ⇌ 24 H+ + Isopentadecanoyllipoteichoic acid (n=24), linked, N-acetyl-D-glucosamine + 24 UDP | cytosol | 2.7.8.- | HMPREF0813_RS03710 | -
isohexadecanoyl-lipoteichoic acid synthesis (n=24), linked, N-acetylglucosamine substituted | Isohexadecanoyllipoteichoic acid (n=24), linked, unsubstituted + 24 UDP-N-acetyl-alpha-D-glucosamine(2-) ⇌ 24 H+ + Isohexadecanoyllipoteichoic acid (n=24), linked, N-acetyl-D-glucosamine + 24 UDP | cytosol | 2.7.8.- | HMPREF0813_RS03710 | -
UDP-N-acetylenolpyruvoylglucosamine reductase | H+ + NADPH + UDP-N-acetyl-3-O-(1-carboxyvinyl)-D-glucosamine → NADP+ + UDP-N-acetylmuramate | cytosol | 1.1.1.158 | HMPREF0813_RS00605 or murB [WP_003025014.1] | -
UDP-N-acetylmuramoyl-L-alanine synthetase | L-alanine + ATP + UDP-N-acetylmuramate → ADP + H+ + phosphate + UDP-N-acetylmuramoyl-L-alanine | cytosol | 6.3.2.8 | HMPREF0813_RS08665 | -
UDP-N-acetylmuramoyl-L-alanyl-D-glutamate synthetase | ATP + D-Glutamate + UDP-N-acetylmuramoyl-L-alanine → ADP + H+ + phosphate + UDP-N-acetylmuramoyl-L-alanyl-D-glutamate | cytosol | 6.3.2.9 | HMPREF0813_RS03360 or WP_003028365.1 | -
UDP-N-acetylmuramoyl-L-alanyl-D-glutamate:L-lysine ligase | ATP + L-lysine + UDP-N-acetylmuramoyl-L-alanyl-D-glutamate ⇌ ADP + H+ + phosphate + UDP-N-acetylmuramoyl-L-alanyl-alpha-D-glutamyl-L-lysine | cytosol | - | HMPREF0813_RS07100 or WP_003029448.1 | -
UDP-N-acetylmuramoyl-L-alanyl-D-glutamyl-meso-2,6-diaminopimelate synthetase | meso-2,6-Diaminoheptanedioate + ATP + UDP-N-acetylmuramoyl-L-alanyl-D-glutamate → ADP + H+ + phosphate + UDP-N-acetylmuramoyl-L-alanyl-D-gamma-glutamyl-meso-2,6-diaminopimelate | cytosol | 6.3.2.13 | WP_003028337.1 or WP_003028341.1 | -
UDP-N-acetylmuramoyl-L-alanyl-D-glutamyl-meso-2,6-diaminopimeloyl-D-alanyl-D-alanine synthetase | D-Alanyl-D-alanine + ATP + UDP-N-acetylmuramoyl-L-alanyl-D-gamma-glutamyl-meso-2,6-diaminopimelate → ADP + H+ + phosphate + UDP-N-acetylmuramoyl-L-alanyl-D-glutamyl-meso-2,6-diaminopimeloyl-D-alanyl-D-alanine | cytosol | 6.3.2.15 | - | -
Undecaprenyl diphosphate synthase | Farnesyl diphosphate + 8 Isopentenyl diphosphate → 8 Diphosphate + Undecaprenyl diphosphate | cytosol | 2.5.1.31 | HMPREF0813_RS03965 | -